Mannan Metabolism in Jiangella muralis DSM 45357
Subsystem of EMBL GEMs Jiangella muralis DSM 45357, a genome-scale metabolic model of Jiangella muralis DSM 45357. It holds 3 reactions and 1 gene.
The model file names no subsystems; reactions are grouped by the subsystem or pathway that their identifiers have in BiGG, VMH, KEGG or MetaCyc, so a group may be only a fragment of its pathway.

1. Mannase (MANA3)
   H2O + Mannotetraose → D-Mannose + Mannotriose (beta-1,4)  (cytosol)
   Genes: WP_083459528.1

2. Mannase (MANA2)
   H2O + Mannotriose (beta-1,4) → D-Mannose + Mannobiose (beta-1,4)  (cytosol)
   Genes: WP_083459528.1

3. Mannase (MANA1)
   H2O + Mannobiose (beta-1,4) → 2 D-Mannose  (cytosol)
   Genes: WP_083459528.1